Pathway: Monobactam biosynthesis - Paraclostridium bifermentans
KEGG pathway pbif00261
Organism: Paraclostridium bifermentans (Prokaryotes > Bacteria > Clostridia > Paraclostridium)
Derived from the reference map by orthology, which does not show that the pathway is active here.
Only part of this genome's gene assignments is listed here.
Class: Metabolism > Biosynthesis of other secondary metabolites

Reactions:
* L-Aspartate => 4-Phospho-L-aspartate. ATP + L-Aspartate <=> ADP + 4-Phospho-L-aspartate (R00480, EC 2.7.2.4). Catalysed by aspartate kinase: dapG (KXZ80_04395).
* Pyruvate + L-Aspartate 4-semialdehyde => (2S,4S)-4-Hydroxy-2,3,4,5-tetrahydrodipicolinate. L-Aspartate 4-semialdehyde + Pyruvate <=> (2S,4S)-4-Hydroxy-2,3,4,5-tetrahydrodipicolinate + H2O (R10147, EC 4.3.3.7). Catalysed by 4-hydroxy-tetrahydrodipicolinate synthase: dapA (KXZ80_04775).
* (2S,4S)-4-Hydroxy-2,3,4,5-tetrahydrodipicolinate => 2,3,4,5-Tetrahydrodipicolinate. 2,3,4,5-Tetrahydrodipicolinate + NAD+ + H2O <=> (2S,4S)-4-Hydroxy-2,3,4,5-tetrahydrodipicolinate + NADH + H+ (R04198, EC 1.17.1.8). Catalysed by 4-hydroxy-tetrahydrodipicolinate reductase: dapB (KXZ80_04780).
* (2S,4S)-4-Hydroxy-2,3,4,5-tetrahydrodipicolinate => 2,3,4,5-Tetrahydrodipicolinate. 2,3,4,5-Tetrahydrodipicolinate + NADP+ + H2O <=> (2S,4S)-4-Hydroxy-2,3,4,5-tetrahydrodipicolinate + NADPH + H+ (R04199, EC 1.17.1.8). Catalysed by 4-hydroxy-tetrahydrodipicolinate reductase: dapB.

Other genes on the map:
* KXZ80_04770: aspartate-semialdehyde dehydrogenase [K00133; EC 1.2.1.11]
